Threonine and Lysine Metabolism in Treponema berlinense ATCC BAA 909
Subsystem of EMBL GEMs Treponema berlinense ATCC BAA 909, a genome-scale metabolic model of Treponema berlinense ATCC BAA 909. It holds 10 reactions and 9 genes.
The model file names no subsystems; reactions are grouped by the subsystem or pathway that their identifiers have in BiGG, VMH, KEGG or MetaCyc, so a group may be only a fragment of its pathway.

- L-Aspartate + ATP ⇌ 4-Phospho-L-aspartate + ADP in the cytosol. Aspartate kinase (EC 2.7.2.4), encoded by thrA [WP_078930360_1].
- L-Homoserine + Nicotinamide adenine dinucleotide phosphate ⇌ L-Aspartate 4-semialdehyde + H+ + Nicotinamide adenine dinucleotide phosphate - reduced in the cytosol. Homoserine dehydrogenase (NADPH) (EC 1.1.1.3), encoded by thrA [WP_078930360_1].
- L-Aspartate 4-semialdehyde + Pyruvate → 2,3-Dihydrodipicolinate + H+ + 2 H2O in the cytosol. Dihydrodipicolinate synthase, encoded by dapA [WP_078931089_1].
- 2,3-Dihydrodipicolinate + H+ + Nicotinamide adenine dinucleotide phosphate - reduced → Nicotinamide adenine dinucleotide phosphate + 2,3,4,5-Tetrahydrodipicolinate in the cytosol. Dihydrodipicolinate reductase (NADPH) (EC 1.3.1.26), encoded by dapB [WP_078929705_1].
- H2O + Succinyl-CoA + 2,3,4,5-Tetrahydrodipicolinate → Coenzyme A + N-Succinyl-2-L-amino-6-oxoheptanedioate in the cytosol. Tetrahydrodipicolinate succinylase (EC 2.3.1.117), no gene assigned.
- 2-Oxoglutarate + N-Succinyl-LL-2,6-diaminoheptanedioate ⇌ L-Glutamate + N-Succinyl-2-L-amino-6-oxoheptanedioate in the cytosol. Succinyldiaminopimelate transaminase (EC 2.6.1.17), encoded by B5D47_RS07000 [WP_078931125_1] or B5D47_RS09850 [WP_078931677_1].
- H2O + N-Succinyl-LL-2,6-diaminoheptanedioate → LL-2,6-Diaminoheptanedioate + Succinate in the cytosol. Succinyl-diaminopimelate desuccinylase (EC 3.5.1.18), encoded by B5D47_RS10210 [WP_078931747_1].
- LL-2,6-Diaminoheptanedioate ⇌ Meso-2,6-Diaminoheptanedioate in the cytosol. Diaminopimelate epimerase (EC 5.1.1.7), no gene assigned.
- Meso-2,6-Diaminoheptanedioate + H+ → CO2 + L-Lysine in the cytosol. Diaminopimelate decarboxylase (EC 4.1.1.20), encoded by lysA [WP_078931091_1] or B5D47_RS07715 [WP_078931271_1].
- H2O + O-Phospho-L-homoserine → Phosphate + L-Threonine in the cytosol. Threonine synthase (EC 4.2.3.1), encoded by thrC [WP_078930029_1].